L-tryptophan biosynthesis in Metallibacterium scheffleri

Class: Amino-acid biosynthesis. Proteins placed by automatic annotation (unreviewed entries).

Sub-pathway: L-tryptophan from chorismate
Step 1 of 5: anthranilate synthase (EC 4.1.3.27). Genes: trpE (B1806_14875, A0A4S3KFY8)
  chorismate + L-glutamine = anthranilate + pyruvate + L-glutamate + H(+) [RHEA:21732]
Step 2 of 5: anthranilate phosphoribosyltransferase (EC 2.4.2.18). Genes: trpD (B1806_14865, A0A4S3KFW5)
  N-(5-phospho-beta-D-ribosyl)anthranilate + diphosphate = 5-phospho-alpha-D-ribose 1-diphosphate + anthranilate [RHEA:11768]
Step 3 of 5: phosphoribosylanthranilate isomerase (EC 5.3.1.24). Genes: trpF (B1806_04780, A0A4S3KQE5)
  N-(5-phospho-beta-D-ribosyl)anthranilate = 1-(2-carboxyphenylamino)-1-deoxy-D-ribulose 5-phosphate [RHEA:21540]
Step 4 of 5: indole-3-glycerol-phosphate synthase (EC 4.1.1.48). Genes: trpC (B1806_14860, A0A4S3KHU2)
  1-(2-carboxyphenylamino)-1-deoxy-D-ribulose 5-phosphate + H(+) = (1S,2R)-1-C-(indol-3-yl)glycerol 3-phosphate + CO2 + H2O [RHEA:23476]
Step 5 of 5: tryptophan synthase (EC 4.2.1.20). Genes: trpB (B1806_04775, A0A4S3KQN4), trpA (B1806_04770, A0A4S3KRW6)
  (1S,2R)-1-C-(indol-3-yl)glycerol 3-phosphate + L-serine = D-glyceraldehyde 3-phosphate + L-tryptophan + H2O [RHEA:10532]
